GMP biosynthesis in Bifidobacterium pseudolongum PV8-2

Class: Purine metabolism. Proteins placed by automatic annotation (unreviewed entries).

Sub-pathway: GMP from XMP (L-Gln route)
Step 1 of 1: GMP synthase (glutamine-hydrolyzing) (EC 6.3.5.2). Genes: guaA (AH67_05105, A0A0A7IC64)
  XMP + L-glutamine + ATP + H2O = GMP + L-glutamate + AMP + diphosphate + 2 H(+) [RHEA:11680]
